A KEGG organism pathway
Organism: Anaerostipes hadrus (Prokaryotes > Bacteria > Clostridia > Anaerostipes)
The steps and any description are KEGG's general ones. This genome's genes are matched to them by orthology.

[Reaction sequence 1]
1. Acetyl-[acyl-carrier protein] + Malonyl-[acyl-carrier protein] => Acetoacetyl-[acp]. Acetyl-[acyl-carrier protein] + Malonyl-[acyl-carrier protein] <=> Acetoacetyl-[acp] + CO2 + Acyl-carrier protein (R04355, EC 2.3.1.179). Catalysed by 3-oxoacyl-[acyl-carrier-protein] synthase II: CL2_05910.
2. Acetoacetyl-[acp] <=> (3R)-3-Hydroxybutanoyl-[acyl-carrier protein]. (3R)-3-Hydroxybutanoyl-[acyl-carrier protein] + NADP+ <=> Acetoacetyl-[acp] + NADPH + H+ (R04533, EC 1.1.1.100). Catalysed by 3-oxoacyl-[acyl-carrier protein] reductase: CL2_05900, CL2_06930.
3. (3R)-3-Hydroxybutanoyl-[acyl-carrier protein] <=> But-2-enoyl-[acyl-carrier protein]. (3R)-3-Hydroxybutanoyl-[acyl-carrier protein] <=> But-2-enoyl-[acyl-carrier protein] + H2O (R04428, EC 4.2.1.59). Catalysed by 3-hydroxyacyl-[acyl-carrier-protein] dehydratase: CL2_05930.
4. But-2-enoyl-[acyl-carrier protein] <=> Butyryl-[acp]. Butyryl-[acp] + NAD+ <=> But-2-enoyl-[acyl-carrier protein] + NADH + H+ (R04429, EC 1.3.1.9). Catalysed by enoyl-[acyl-carrier protein] reductase / trans-2-enoyl-CoA reductase (NAD+): CL2_10840.
5. Butyryl-[acp] + Malonyl-[acyl-carrier protein] => 3-Oxohexanoyl-[acp]. Butyryl-[acp] + Malonyl-[acyl-carrier protein] <=> 3-Oxohexanoyl-[acp] + CO2 + Acyl-carrier protein (R04952, EC 2.3.1.179). Catalysed by 3-oxoacyl-[acyl-carrier-protein] synthase II: CL2_05910.
6. 3-Oxohexanoyl-[acp] <=> (3R)-3-Hydroxyhexanoyl-[acyl-carrier protein]. (3R)-3-Hydroxyhexanoyl-[acyl-carrier protein] + NADP+ <=> 3-Oxohexanoyl-[acp] + NADPH + H+ (R04953, EC 1.1.1.100). Catalysed by 3-oxoacyl-[acyl-carrier protein] reductase: CL2_05900, CL2_06930.
7. (3R)-3-Hydroxyhexanoyl-[acyl-carrier protein] <=> trans-Hex-2-enoyl-[acp]. (3R)-3-Hydroxyhexanoyl-[acyl-carrier protein] <=> trans-Hex-2-enoyl-[acp] + H2O (R04954, EC 4.2.1.59). Catalysed by 3-hydroxyacyl-[acyl-carrier-protein] dehydratase: CL2_05930.
8. trans-Hex-2-enoyl-[acp] <=> Hexanoyl-[acp]. Hexanoyl-[acp] + NAD+ <=> trans-Hex-2-enoyl-[acp] + NADH + H+ (R04955, EC 1.3.1.9). Catalysed by enoyl-[acyl-carrier protein] reductase / trans-2-enoyl-CoA reductase (NAD+): CL2_10840.
9. Hexanoyl-[acp] + Malonyl-[acyl-carrier protein] => 3-Oxooctanoyl-[acp]. Hexanoyl-[acp] + Malonyl-[acyl-carrier protein] <=> 3-Oxooctanoyl-[acp] + CO2 + Acyl-carrier protein (R04957, EC 2.3.1.179). Catalysed by 3-oxoacyl-[acyl-carrier-protein] synthase II: CL2_05910.
10. 3-Oxooctanoyl-[acp] <=> (3R)-3-Hydroxyoctanoyl-[acyl-carrier protein]. (3R)-3-Hydroxyoctanoyl-[acyl-carrier protein] + NADP+ <=> 3-Oxooctanoyl-[acp] + NADPH + H+ (R04536, EC 1.1.1.100). Catalysed by 3-oxoacyl-[acyl-carrier protein] reductase: CL2_05900, CL2_06930.
11. (3R)-3-Hydroxyoctanoyl-[acyl-carrier protein] <=> trans-Oct-2-enoyl-[acp]. (3R)-3-Hydroxyoctanoyl-[acyl-carrier protein] <=> trans-Oct-2-enoyl-[acp] + H2O (R04537, EC 4.2.1.59). Catalysed by 3-hydroxyacyl-[acyl-carrier-protein] dehydratase: CL2_05930.
12. trans-Oct-2-enoyl-[acp] <=> Octanoyl-[acp]. Octanoyl-[acp] + NAD+ <=> trans-Oct-2-enoyl-[acp] + NADH + H+ (R04958, EC 1.3.1.9). Catalysed by enoyl-[acyl-carrier protein] reductase / trans-2-enoyl-CoA reductase (NAD+): CL2_10840.
13. Octanoyl-[acp] + Malonyl-[acyl-carrier protein] => 3-Oxodecanoyl-[acp]. Octanoyl-[acp] + Malonyl-[acyl-carrier protein] <=> 3-Oxodecanoyl-[acp] + CO2 + Acyl-carrier protein (R04960, EC 2.3.1.179). Catalysed by 3-oxoacyl-[acyl-carrier-protein] synthase II: CL2_05910.
14. 3-Oxodecanoyl-[acp] <=> (3R)-3-Hydroxydecanoyl-[acyl-carrier protein]. (3R)-3-Hydroxydecanoyl-[acyl-carrier protein] + NADP+ <=> 3-Oxodecanoyl-[acp] + NADPH (R04534, EC 1.1.1.100). Catalysed by 3-oxoacyl-[acyl-carrier protein] reductase: CL2_05900, CL2_06930.
15. (3R)-3-Hydroxydecanoyl-[acyl-carrier protein] <=> trans-Dec-2-enoyl-[acp]. (3R)-3-Hydroxydecanoyl-[acyl-carrier protein] <=> trans-Dec-2-enoyl-[acp] + H2O (R04535, EC 4.2.1.59). Catalysed by 3-hydroxyacyl-[acyl-carrier-protein] dehydratase: CL2_05930.
16. trans-Dec-2-enoyl-[acp] <=> Decanoyl-[acp]. Decanoyl-[acp] + NAD+ <=> trans-Dec-2-enoyl-[acp] + NADH + H+ (R04961, EC 1.3.1.9). Catalysed by enoyl-[acyl-carrier protein] reductase / trans-2-enoyl-CoA reductase (NAD+): CL2_10840.
17. Decanoyl-[acp] + Malonyl-[acyl-carrier protein] => 3-Oxododecanoyl-[acp]. Decanoyl-[acp] + Malonyl-[acyl-carrier protein] <=> 3-Oxododecanoyl-[acp] + CO2 + Acyl-carrier protein (R04963, EC 2.3.1.179). Catalysed by 3-oxoacyl-[acyl-carrier-protein] synthase II: CL2_05910.
18. 3-Oxododecanoyl-[acp] <=> (3R)-3-Hydroxydodecanoyl-[acyl-carrier protein]. (3R)-3-Hydroxydodecanoyl-[acyl-carrier protein] + NADP+ <=> 3-Oxododecanoyl-[acp] + NADPH + H+ (R04964, EC 1.1.1.100). Catalysed by 3-oxoacyl-[acyl-carrier protein] reductase: CL2_05900, CL2_06930.
19. (3R)-3-Hydroxydodecanoyl-[acyl-carrier protein] <=> trans-Dodec-2-enoyl-[acp]. (3R)-3-Hydroxydodecanoyl-[acyl-carrier protein] <=> trans-Dodec-2-enoyl-[acp] + H2O (R04965, EC 4.2.1.59). Catalysed by 3-hydroxyacyl-[acyl-carrier-protein] dehydratase: CL2_05930.
20. trans-Dodec-2-enoyl-[acp] <=> Dodecanoyl-[acyl-carrier protein]. Dodecanoyl-[acyl-carrier protein] + NAD+ <=> trans-Dodec-2-enoyl-[acp] + NADH + H+ (R04724, EC 1.3.1.9). Catalysed by enoyl-[acyl-carrier protein] reductase / trans-2-enoyl-CoA reductase (NAD+): CL2_10840.
21. Dodecanoyl-[acyl-carrier protein] + Malonyl-[acyl-carrier protein] => 3-Oxotetradecanoyl-[acp]. Dodecanoyl-[acyl-carrier protein] + Malonyl-[acyl-carrier protein] <=> 3-Oxotetradecanoyl-[acp] + CO2 + Acyl-carrier protein (R04726, EC 2.3.1.179). Catalysed by 3-oxoacyl-[acyl-carrier-protein] synthase II: CL2_05910.
22. 3-Oxotetradecanoyl-[acp] <=> (3R)-3-Hydroxytetradecanoyl-[acyl-carrier protein]. (3R)-3-Hydroxytetradecanoyl-[acyl-carrier protein] + NADP+ <=> 3-Oxotetradecanoyl-[acp] + NADPH + H+ (R04566, EC 1.1.1.100). Catalysed by 3-oxoacyl-[acyl-carrier protein] reductase: CL2_05900, CL2_06930.
23. (3R)-3-Hydroxytetradecanoyl-[acyl-carrier protein] <=> trans-Tetradec-2-enoyl-[acp]. (3R)-3-Hydroxytetradecanoyl-[acyl-carrier protein] <=> trans-Tetradec-2-enoyl-[acp] + H2O (R04568, EC 4.2.1.59). Catalysed by 3-hydroxyacyl-[acyl-carrier-protein] dehydratase: CL2_05930.
24. trans-Tetradec-2-enoyl-[acp] <=> Tetradecanoyl-[acp]. Tetradecanoyl-[acp] + NAD+ <=> trans-Tetradec-2-enoyl-[acp] + NADH + H+ (R04966, EC 1.3.1.9). Catalysed by enoyl-[acyl-carrier protein] reductase / trans-2-enoyl-CoA reductase (NAD+): CL2_10840.
25. Tetradecanoyl-[acp] + Malonyl-[acyl-carrier protein] => 3-Oxohexadecanoyl-[acp]. Tetradecanoyl-[acp] + Malonyl-[acyl-carrier protein] <=> 3-Oxohexadecanoyl-[acp] + CO2 + Acyl-carrier protein (R04968, EC 2.3.1.179). Catalysed by 3-oxoacyl-[acyl-carrier-protein] synthase II: CL2_05910.
26. 3-Oxohexadecanoyl-[acp] <=> (3R)-3-Hydroxypalmitoyl-[acyl-carrier protein]. (3R)-3-Hydroxypalmitoyl-[acyl-carrier protein] + NADP+ <=> 3-Oxohexadecanoyl-[acp] + NADPH + H+ (R04543, EC 1.1.1.100). Catalysed by 3-oxoacyl-[acyl-carrier protein] reductase: CL2_05900, CL2_06930.
27. (3R)-3-Hydroxypalmitoyl-[acyl-carrier protein] <=> trans-Hexadec-2-enoyl-[acp]. (3R)-3-Hydroxypalmitoyl-[acyl-carrier protein] <=> trans-Hexadec-2-enoyl-[acp] + H2O (R04544, EC 4.2.1.59). Catalysed by 3-hydroxyacyl-[acyl-carrier-protein] dehydratase: CL2_05930.
28. trans-Hexadec-2-enoyl-[acp] <=> Hexadecanoyl-[acp]. Hexadecanoyl-[acp] + NAD+ <=> trans-Hexadec-2-enoyl-[acp] + NADH + H+ (R04969, EC 1.3.1.9). Catalysed by enoyl-[acyl-carrier protein] reductase / trans-2-enoyl-CoA reductase (NAD+): CL2_10840.

[Reaction sequence 2 (genes listed for only part of it)]
1. Acetyl-CoA <=> Malonyl-CoA. ATP + Acetyl-CoA + HCO3- <=> ADP + Orthophosphate + Malonyl-CoA (R00742, EC 6.4.1.2). Catalysed by acetyl-CoA carboxylase, biotin carboxylase subunit: CL2_05940, CL2_28560; acetyl-CoA carboxylase carboxyl transferase subunit alpha: CL2_05960; acetyl-CoA carboxylase carboxyl transferase subunit beta: CL2_05950; acetyl-CoA carboxylase biotin carboxyl carrier protein: CL2_05920.
2. Malonyl-CoA => Malonyl-[acyl-carrier protein]. Malonyl-CoA + Acyl-carrier protein <=> CoA + Malonyl-[acyl-carrier protein] (R01626, EC 2.3.1.39). Catalysed by [acyl-carrier-protein] S-malonyltransferase: CL2_05890.
3. From the substrate of step 1: Acetyl-CoA => Acetyl-[acyl-carrier protein]. Reaction R01624. No gene is listed for this step.
4. Acetyl-[acyl-carrier protein] + Malonyl-[acyl-carrier protein] => Acetoacetyl-[acp]. Reaction R04355 (CL2_05910), as in step 1 of reaction sequence 1.
Alternative to steps 3-4: Acetyl-CoA + Malonyl-[acyl-carrier protein] => Acetoacetyl-[acp]. Acetyl-CoA + Malonyl-[acyl-carrier protein] <=> Acetoacetyl-[acp] + CoA + CO2 (R10707, EC 2.3.1.180). Catalysed by 3-oxoacyl-[acyl-carrier-protein] synthase III: CL2_30500.

[Further reactions]
Acyl-[acyl-carrier protein] + Malonyl-[acyl-carrier protein] => 3-Oxoacyl-[acyl-carrier protein]. Acyl-[acyl-carrier protein] + Malonyl-[acyl-carrier protein] <=> 3-Oxoacyl-[acyl-carrier protein] + CO2 + Acyl-carrier protein (R02768, EC 2.3.1.179). Catalysed by 3-oxoacyl-[acyl-carrier-protein] synthase II: CL2_05910.
3-Oxoacyl-[acyl-carrier protein] <=> (3R)-3-Hydroxyacyl-[acyl-carrier protein]. (3R)-3-Hydroxyacyl-[acyl-carrier protein] + NADP+ <=> 3-Oxoacyl-[acyl-carrier protein] + NADPH + H+ (R02767, EC 1.1.1.100). Catalysed by 3-oxoacyl-[acyl-carrier protein] reductase: CL2_05900, CL2_06930.
(3R)-3-Hydroxyacyl-[acyl-carrier protein] <=> trans-2,3-Dehydroacyl-[acyl-carrier protein]. (3R)-3-Hydroxyacyl-[acyl-carrier protein] <=> trans-2,3-Dehydroacyl-[acyl-carrier protein] + H2O (R10208, EC 4.2.1.59). Catalysed by 3-hydroxyacyl-[acyl-carrier-protein] dehydratase: CL2_05930.
trans-2,3-Dehydroacyl-[acyl-carrier protein] <=> Acyl-[acyl-carrier protein]. Acyl-[acyl-carrier protein] + NAD+ <=> trans-2,3-Dehydroacyl-[acyl-carrier protein] + NADH + H+ (R01403, EC 1.3.1.9). Catalysed by enoyl-[acyl-carrier protein] reductase / trans-2-enoyl-CoA reductase (NAD+): CL2_10840.
Hexadecanoyl-[acp] + Malonyl-[acyl-carrier protein] => 3-Oxostearoyl-[acp]. Hexadecanoyl-[acp] + Malonyl-[acyl-carrier protein] <=> 3-Oxostearoyl-[acp] + Acyl-carrier protein + CO2 (R07762, EC 2.3.1.179). Catalysed by 3-oxoacyl-[acyl-carrier-protein] synthase II: CL2_05910.
3-Oxostearoyl-[acp] <=> (3R)-3-Hydroxyoctadecanoyl-[acyl-carrier protein]. 3-Oxostearoyl-[acp] + NADPH + H+ <=> (3R)-3-Hydroxyoctadecanoyl-[acyl-carrier protein] + NADP+ (R07763, EC 1.1.1.100). Catalysed by 3-oxoacyl-[acyl-carrier protein] reductase: CL2_05900, CL2_06930.
(3R)-3-Hydroxyoctadecanoyl-[acyl-carrier protein] <=> (2E)-Octadecenoyl-[acp]. (3R)-3-Hydroxyoctadecanoyl-[acyl-carrier protein] <=> (2E)-Octadecenoyl-[acp] + H2O (R07764, EC 2.3.1.-, 4.2.1.-). Catalysed by 3-hydroxyacyl-[acyl-carrier-protein] dehydratase: CL2_05930.

[Compounds on the reference map, across all species]
Acetyl-CoA; Malonyl-CoA; Palmitoyl-CoA; Acyl-[acyl-carrier protein]; Acyl-carrier protein; Hexadecanoic acid; Malonate; Long-chain fatty acid; 3-Oxoacyl-[acyl-carrier protein]; trans-2,3-Dehydroacyl-[acyl-carrier protein]; (9Z)-Octadecenoic acid; Oleoyl-[acyl-carrier protein]; Malonyl-[acyl-carrier protein]; (3R)-3-Hydroxyacyl-[acyl-carrier protein]; Octadecanoic acid; Decanoic acid; Dodecanoic acid; Long-chain acyl-CoA; Acetyl-[acyl-carrier protein]; Octadecanoyl-[acyl-carrier protein]; cis-Dec-3-enoyl-[acp]; But-2-enoyl-[acyl-carrier protein]; (3R)-3-Hydroxybutanoyl-[acyl-carrier protein]; (3R)-3-Hydroxydecanoyl-[acyl-carrier protein]; (3R)-3-Hydroxyoctanoyl-[acyl-carrier protein]; (3R)-3-Hydroxypalmitoyl-[acyl-carrier protein]; (3R)-3-Hydroxytetradecanoyl-[acyl-carrier protein]; Dodecanoyl-[acyl-carrier protein]; Acetoacetyl-[acp]; Butyryl-[acp]; 3-Oxohexanoyl-[acp]; (3R)-3-Hydroxyhexanoyl-[acyl-carrier protein]; trans-Hex-2-enoyl-[acp]; Hexanoyl-[acp]; 3-Oxooctanoyl-[acp]; trans-Oct-2-enoyl-[acp]; Octanoyl-[acp]; 3-Oxodecanoyl-[acp]; trans-Dec-2-enoyl-[acp]; Decanoyl-[acp]; 3-Oxododecanoyl-[acp]; (3R)-3-Hydroxydodecanoyl-[acyl-carrier protein]; trans-Dodec-2-enoyl-[acp]; 3-Oxotetradecanoyl-[acp]; trans-Tetradec-2-enoyl-[acp]; Tetradecanoyl-[acp]; 3-Oxohexadecanoyl-[acp]; trans-Hexadec-2-enoyl-[acp]; Hexadecanoyl-[acp]; Octanoic acid; Tetradecanoic acid; (9Z)-Hexadecenoic acid; 3-Oxostearoyl-[acp]; (3R)-3-Hydroxyoctadecanoyl-[acyl-carrier protein]; (2E)-Octadecenoyl-[acp]; Hexadecenoyl-[acyl-carrier protein]; Long-chain acyl-[acyl-carrier protein]; n-7 Unsaturated acyl-[acyl-carrier protein]

Name of this pathway: Fatty acid biosynthesis - Anaerostipes hadrus
KEGG pathway bprl00061
Class: Metabolism > Lipid metabolism

[Modules complete in this genome]
Fatty acid biosynthesis, initiation (M00082)
Fatty acid biosynthesis, elongation (M00083)

[Related pathways]
Citrate cycle (TCA cycle); Fatty acid degradation; Mycolic acid biosynthesis; beta-Alanine metabolism; Glycerolipid metabolism; Glycerophospholipid metabolism; Pyruvate metabolism
